Lysine degradation - Idiomarina loihiensis GSL 199
KEGG pathway ili00310
Organism: Idiomarina loihiensis GSL 199 (Prokaryotes > Bacteria > other Gammaproteobacteria > Idiomarina)
Genes are placed on KEGG's reference pathway by orthology. The organism may not use every step.
Class: Metabolism > Amino acid metabolism

Reactions
  5-Oxopentanoate <=> Glutarate. 5-Oxopentanoate + NAD+ + H2O <=> Glutarate + NADH + H+ (R02401, EC 1.2.1.20). Catalysed by succinate-semialdehyde dehydrogenase / glutarate-semialdehyde dehydrogenase: K734_00360, K734_07070, K734_10030.
  Glutaryl-CoA => Crotonoyl-CoA. Glutaryl-CoA + Electron-transferring flavoprotein <=> Crotonoyl-CoA + Reduced electron-transferring flavoprotein + CO2 (R02488, EC 1.3.8.6). Catalysed by glutaryl-CoA dehydrogenase: K734_00890.
  Crotonoyl-CoA => (S)-3-Hydroxybutanoyl-CoA. (S)-3-Hydroxybutanoyl-CoA <=> Crotonoyl-CoA + H2O (R03026, EC 4.2.1.17). Catalysed by 3-hydroxyacyl-CoA dehydrogenase / enoyl-CoA hydratase / 3-hydroxybutyryl-CoA epimerase: fadJ (K734_04990); 3-hydroxyacyl-CoA dehydrogenase / enoyl-CoA hydratase / 3-hydroxybutyryl-CoA epimerase / enoyl-CoA isomerase: fadB (K734_00055).
  (S)-3-Hydroxybutanoyl-CoA <=> Acetoacetyl-CoA. (S)-3-Hydroxybutanoyl-CoA + NAD+ <=> Acetoacetyl-CoA + NADH + H+ (R01975, EC 1.1.1.35). Catalysed by 3-hydroxyacyl-CoA dehydrogenase / enoyl-CoA hydratase / 3-hydroxybutyryl-CoA epimerase: fadJ; 3-hydroxyacyl-CoA dehydrogenase / enoyl-CoA hydratase / 3-hydroxybutyryl-CoA epimerase / enoyl-CoA isomerase: fadB.
  Acetoacetyl-CoA => Acetyl-CoA. 2 Acetyl-CoA <=> CoA + Acetoacetyl-CoA (R00238, EC 2.3.1.9). Catalysed by acetyl-CoA C-acetyltransferase: K734_04380.
  L-Lysine <=> D-Lysine (R00460, EC 5.1.1.10). Catalysed by amino-acid racemase: K734_08950.
  [Dihydrolipoyllysine-residue succinyltransferase] S-glutaryldihydrolipoyllysine => Glutaryl-CoA. Glutaryl-CoA + Enzyme N6-(dihydrolipoyl)lysine <=> CoA + [Dihydrolipoyllysine-residue succinyltransferase] S-glutaryldihydrolipoyllysine (R02571, EC 2.3.1.61). Catalysed by 2-oxoglutarate dehydrogenase E2 component (dihydrolipoamide succinyltransferase): K734_07555.
  Enzyme N6-(dihydrolipoyl)lysine => Enzyme N6-(lipoyl)lysine. Enzyme N6-(dihydrolipoyl)lysine + NAD+ <=> Enzyme N6-(lipoyl)lysine + NADH + H+ (R07618, EC 1.8.1.4). Catalysed by dihydrolipoyl dehydrogenase: K734_02305.
  4-Trimethylammoniobutanal => 4-Trimethylammoniobutanoate. 4-Trimethylammoniobutanal + NAD+ + H2O <=> 4-Trimethylammoniobutanoate + NADH + H+ (R03283, EC 1.2.1.3). Catalysed by aldehyde dehydrogenase (NAD+): K734_10035.
